FMN biosynthesis in Jannaschia aquimarina

Class: Cofactor biosynthesis. Proteins placed by automatic annotation (unreviewed entries).

Sub-pathway: FMN from riboflavin (ATP route)
Step 1 of 1: riboflavin kinase (EC 2.7.1.26); FAD synthase (EC 2.7.7.2). Genes: ribF (jaqu_04040, A0A0D1EQF1)
  riboflavin + ATP = FMN + ADP + H(+) [RHEA:14357]
  FMN + ATP + H(+) = FAD + diphosphate [RHEA:17237]
